glucosinolate biosynthesis from trihomomethionine in Hypericibacter adhaerens
Subsystem of Hypericibacter-adhaerens (paromita98/RECONSTRUCTION-OF-GENOME-SCALE-METABOLIC-MODEL), a genome-scale metabolic model of Hypericibacter adhaerens. It holds 7 reactions and 9 genes.

1. L-Cysteine hydrogen-sulfide-lyase (deaminating; pyruvate-forming) (rxn00566_c0), EC 4.4.1.1, 4.2.1.15
   H2O + L-Cysteine -> H+ + Pyruvate + NH3 + H2S  (cytosol)
   Genes: NZ_CP042582_1_2001682_2000567 or NZ_CP042582_1_2053020_2051755 or NZ_CP042582_1_2345507_2344350 or NZ_CP042582_1_3045948_3047219 or NZ_CP042582_1_3414638_3413553 or NZ_CP042582_1_4412804_4411545 or NZ_CP042582_1_4787414_4786149 or NZ_CP042582_1_4916382_4915231

2. L-Cystine L-Cysteine-lyase (deaminating) (rxn01735_c0), EC 4.4.1.1, 4.2.1.15
   H2O + L-Cystine <-> Pyruvate + NH3 + Thiocysteine  (cytosol)
   Genes: NZ_CP042582_1_2001682_2000567 or NZ_CP042582_1_2053020_2051755 or NZ_CP042582_1_2345507_2344350 or NZ_CP042582_1_3045948_3047219 or NZ_CP042582_1_3414638_3413553 or NZ_CP042582_1_4412804_4411545 or NZ_CP042582_1_4787414_4786149 or NZ_CP042582_1_4916382_4915231

3. Cystathionine L-homocysteine-lyase (deaminating) (rxn00950_c0), EC 4.4.1.13, 4.4.1.6, 4.4.1.8
   H2O + Cystathionine -> Pyruvate + NH3 + Homocysteine  (cytosol)
   Genes: NZ_CP042582_1_2762627_2763820

4. Selenocystathionine L-homocysteine-lyase (deaminating) (rxn03379_c0), EC 4.4.1.13, 4.4.1.6, 4.4.1.8
   H2O + Selenocystathionine -> Pyruvate + NH3 + Selenohomocysteine  (cytosol)
   Genes: NZ_CP042582_1_2762627_2763820

5. S-Alkyl-L-cysteine alkylthiol-lyase (deaminating) (rxn06282_c0), EC 4.4.1.13, 4.4.1.6, 4.4.1.8
   H2O + H+ + S-Alkyl-L-cysteine -> Pyruvate + NH3 + Alkyl thiol  (cytosol)
   Genes: NZ_CP042582_1_2762627_2763820

6. RS-CH2-CH(NH3+)COO- thiol-lyase (deaminating) (rxn06404_c0), EC 4.4.1.13, 4.4.1.6, 4.4.1.8
   H2O + H+ + S-Aryl-L-cysteine -> Pyruvate + NH3 + RSH  (cytosol)
   Genes: NZ_CP042582_1_2762627_2763820

7. L-cystathionine L-homocysteine-lyase (deaminating; pyruvate-forming) (rxn15166_c0), EC 4.4.1.13, 4.4.1.6, 4.4.1.8
   H2O + (2R)-2-azaniumyl-4-{[(2R)-2-azaniumyl-2-carboxylatoethyl]sulfanyl}butanoate -> Pyruvate + NH3 + Homocysteine  (cytosol)
   Genes: NZ_CP042582_1_2762627_2763820